# Cell cycle organisation > mitosis and meiosis > sister chromatid separation

Organism: Aegilops tauschii
Source: MapMan bin assignment (PLAZA 5.0)

Cell cycle organisation > mitosis and meiosis > sister chromatid separation > cohesin regulator complex (6):
AET4Gv20317200 AET7Gv20727100 AET1Gv21016000 AET2Gv21010900 AET1Gv20995900 AET5Gv20705500

Cell cycle organisation > mitosis and meiosis > sister chromatid separation > cohesin loading (3):
AET2Gv20592400, AET2Gv20620900, AET1Gv20546400

Cell cycle organisation > mitosis and meiosis > sister chromatid separation > cohesin establishment (6):
AET0Gv20000100, AET2Gv20796900, AET2Gv20804100, AET3Gv20848700, AET6Gv20585900, AET7Gv20539500

Cell cycle organisation > mitosis and meiosis > sister chromatid separation > cohesin dissociation (3):
AET1Gv20369000 AET6Gv20803800 AET6Gv20899200

Cell cycle organisation > mitosis and meiosis > sister chromatid separation > spindle assembly checkpoint machinery (11):
AET4Gv20550100, AET7Gv20161400, AET4Gv20078000, AET2Gv20774400, AET4Gv20611900, AET2Gv20484000, AET6Gv20425500, AET3Gv20779300, AET3Gv20861900, AET5Gv20371100, AET2Gv20386000

Cell cycle organisation > mitosis and meiosis > sister chromatid separation > meiosis II spindle orientation (2):
- AET7Gv21156700
- AET6Gv20364600

Identifier: 13.3.4
Parent bin: Cell cycle organisation > mitosis and meiosis
Child terms with annotated genes: Cell cycle organisation > mitosis and meiosis > sister chromatid separation > cohesin regulator complex (6); Cell cycle organisation > mitosis and meiosis > sister chromatid separation > cohesin loading (3); Cell cycle organisation > mitosis and meiosis > sister chromatid separation > cohesin establishment (6); Cell cycle organisation > mitosis and meiosis > sister chromatid separation > cohesin dissociation (3); Cell cycle organisation > mitosis and meiosis > sister chromatid separation > spindle assembly checkpoint machinery (11); Cell cycle organisation > mitosis and meiosis > sister chromatid separation > meiosis II spindle orientation (2)
